Organism: Bowdeniella nasicola. Proteins placed by automatic annotation (unreviewed entries).

Other members. Genes: SAMN02910418_02385 (A0A1H4DYR8), BSZ39_00270 (A0A1Q5Q5S5)

Pathway: phospholipid metabolism (lipid metabolism) in Bowdeniella nasicola.
